One subsystem of KBase model GCF_000769655.1, a genome-scale metabolic model of Thermococcus eurythermalis: 6 reactions and 2 genes.
The model file names no subsystems; reactions are grouped by the subsystem or pathway that their identifiers have in BiGG, VMH, KEGG or MetaCyc, so a group may be only a fragment of its pathway.

reaction | equation | compartment | EC | gene rule | PMID
dTTP:alpha-D-glucose-1-phosphate thymidylyltransferase | Glucose-1-phosphate + TTP <-> PPi + dTDPglucose | cytosol | 2.7.7.24 | TEU_RS03835 | -
dTDPglucose 4,6-hydro-lyase | dTDPglucose -> H2O + dTDP-4-oxo-6-deoxy-D-glucose | cytosol | 4.2.1.46 | - | -
dTDP-4-dehydro-6-deoxy-D-glucose 3,5-epimerase | dTDP-4-oxo-6-deoxy-D-glucose -> dTDP-4-oxo-L-rhamnose | cytosol | 5.1.3.13 | - | -
dTDP-6-deoxy-L-mannose:NADP+ 4-oxidoreductase | NADPH + H+ + dTDP-4-oxo-L-rhamnose -> NADP + dTDP-rhamnose | cytosol | 1.1.1.133 | - | -
1D-myo-Inositol 3-phosphate phosphohydrolase | H2O + Inositol 3-phosphate -> Phosphate + L-Inositol | cytosol | 3.1.3.25 | TEU_RS10780 | -
myo-Inositol:NAD+ 2-oxidoreductase | NAD + L-Inositol -> NADH + H+ + 2-Inosose | cytosol | 1.1.1.18 | - | -

Genes: TEU_RS03835, TEU_RS10780

Subsystem: Streptomycin biosynthesis